PpGpp biosynthesis in Microbacterium aurum

Class: Purine metabolism. Proteins placed by automatic annotation (unreviewed entries).

Sub-pathway: ppGpp from GTP
Step 1 of 2: GTP diphosphokinase (EC 2.7.6.5). Genes: BOH66_10000 (A0A1P8U8T5)
  GTP + ATP = guanosine 3'-diphosphate 5'-triphosphate + AMP [RHEA:22088]
